# Lipoic acid metabolism - Quillaja saponaria (soapbark tree)
KEGG pathway qsa00785
Organism: Quillaja saponaria (soapbark tree) (Eukaryotes > Plants > Eudicots > Quillaja family)
The steps and any description are KEGG's general ones. This genome's genes are matched to them by orthology.
Class: Metabolism > Metabolism of cofactors and vitamins

[Pyruvate oxidation, pyruvate => acetyl-CoA (module M00307, complete in this genome)]
Step 1: Pyruvate + Thiamin diphosphate => 2-(alpha-Hydroxyethyl)thiamine diphosphate. Pyruvate + Thiamin diphosphate <=> 2-(alpha-Hydroxyethyl)thiamine diphosphate + CO2 (R00014, EC 1.2.4.1). Catalysed by pyruvate dehydrogenase E1 component subunit alpha: O6P43_025364, O6P43_027435, O6P43_018521, O6P43_033097; pyruvate dehydrogenase E1 component subunit beta: O6P43_023806, O6P43_001630, O6P43_012984.
Step 2: 2-(alpha-Hydroxyethyl)thiamine diphosphate + Enzyme N6-(lipoyl)lysine <=> [Dihydrolipoyllysine-residue acetyltransferase] S-acetyldihydrolipoyllysine + Thiamin diphosphate (R03270, EC 1.2.4.1). Catalysed by pyruvate dehydrogenase E1 component subunit alpha: O6P43_025364, O6P43_027435, O6P43_018521, O6P43_033097; pyruvate dehydrogenase E1 component subunit beta: O6P43_023806, O6P43_001630, O6P43_012984.
Step 3: [Dihydrolipoyllysine-residue acetyltransferase] S-acetyldihydrolipoyllysine => Acetyl-CoA + Enzyme N6-(dihydrolipoyl)lysine. Acetyl-CoA + Enzyme N6-(dihydrolipoyl)lysine <=> CoA + [Dihydrolipoyllysine-residue acetyltransferase] S-acetyldihydrolipoyllysine (R02569, EC 2.3.1.12). Catalysed by pyruvate dehydrogenase E2 component (dihydrolipoyllysine-residue acetyltransferase): O6P43_008012, O6P43_025698, O6P43_004097, O6P43_021089, O6P43_004952, O6P43_014800, O6P43_032762.
Alternative to steps 1-3: Pyruvate => Acetyl-CoA. Pyruvate + CoA + NAD+ <=> Acetyl-CoA + CO2 + NADH + H+ (R00209, EC 1.2.1.104). Catalysed by pyruvate dehydrogenase E1 component subunit alpha: O6P43_025364, O6P43_027435, O6P43_018521, O6P43_033097; pyruvate dehydrogenase E1 component subunit beta: O6P43_023806, O6P43_001630, O6P43_012984; dihydrolipoyl dehydrogenase: O6P43_003631, O6P43_003717, O6P43_021830, O6P43_021907; pyruvate dehydrogenase E2 component (dihydrolipoyllysine-residue acetyltransferase): O6P43_008012, O6P43_025698, O6P43_004097, O6P43_021089, O6P43_004952, O6P43_014800, O6P43_032762.
Step 4: Enzyme N6-(dihydrolipoyl)lysine <=> Enzyme N6-(lipoyl)lysine. Enzyme N6-(dihydrolipoyl)lysine + NAD+ <=> Enzyme N6-(lipoyl)lysine + NADH + H+ (R07618, EC 1.8.1.4). Catalysed by dihydrolipoyl dehydrogenase: O6P43_003631, O6P43_003717, O6P43_021830, O6P43_021907.

[Lipoic acid biosynthesis, plants and bacteria, octanoyl-ACP => dihydrolipoyl-E2/H (module M00881, complete in this genome)]
Step 1: Octanoyl-[acp] => [Lipoyl-carrier protein E2]-N6-octanoyl-L-lysine. Octanoyl-[acp] + Lipoyl-carrier protein E2 <=> [Lipoyl-carrier protein E2]-N6-octanoyl-L-lysine + Acyl-carrier protein (R12427, EC 2.3.1.181). Catalysed by lipoyl(octanoyl) transferase: O6P43_018860, O6P43_016121.
Step 2: [Lipoyl-carrier protein E2]-N6-octanoyl-L-lysine => Enzyme N6-(dihydrolipoyl)lysine. [Lipoyl-carrier protein E2]-N6-octanoyl-L-lysine + [Fe-S] cluster scaffold protein carrying a [4Fe-4S]2+ cluster + 2 S-Adenosyl-L-methionine + 2 Reduced [2Fe-2S] ferredoxin + 8 H+ <=> Enzyme N6-(dihydrolipoyl)lysine + [Fe-S] cluster scaffold protein + 2 Hydrogen sulfide + 4 Fe2+ + 2 L-Methionine + 2 5'-Deoxyadenosine + 2 Oxidized [2Fe-2S] ferredoxin (R12423, EC 2.8.1.8). Catalysed by lipoyl synthase: O6P43_026199, O6P43_000682, O6P43_032245.
Step 3: From the substrate of step 1: Octanoyl-[acp] => [Glycine cleavage system H]-N6-octanoyl-L-lysine. Octanoyl-[acp] + Glycine cleavage system H <=> [Glycine cleavage system H]-N6-octanoyl-L-lysine + Acyl-carrier protein (R12428, EC 2.3.1.181). Catalysed by lipoyl(octanoyl) transferase: O6P43_018860, O6P43_016121.
Step 4: [Glycine cleavage system H]-N6-octanoyl-L-lysine => Dihydrolipoylprotein. [Glycine cleavage system H]-N6-octanoyl-L-lysine + [Fe-S] cluster scaffold protein carrying a [4Fe-4S]2+ cluster + 2 S-Adenosyl-L-methionine + 2 Reduced [2Fe-2S] ferredoxin + 8 H+ <=> Dihydrolipoylprotein + [Fe-S] cluster scaffold protein + 2 Hydrogen sulfide + 4 Fe2+ + 2 L-Methionine + 2 5'-Deoxyadenosine + 2 Oxidized [2Fe-2S] ferredoxin (R12424, EC 2.8.1.8). Catalysed by lipoyl synthase: O6P43_026199, O6P43_000682, O6P43_032245.

[Glycine cleavage system (module M00621, complete in this genome)]
Step 1: Glycine + Lipoylprotein <=> [Protein]-S8-aminomethyldihydrolipoyllysine + CO2 (R03425, EC 1.4.4.2). Catalysed by glycine cleavage system P protein (glycine dehydrogenase): O6P43_019093, O6P43_015905.
Step 2: [Protein]-S8-aminomethyldihydrolipoyllysine + Tetrahydrofolate <=> Dihydrolipoylprotein + 5,10-Methylenetetrahydrofolate + Ammonia (R04125, EC 2.1.2.10). Catalysed by glycine cleavage system T protein (aminomethyltransferase): O6P43_006467, O6P43_011937.
Step 3: Dihydrolipoylprotein <=> Lipoylprotein. Dihydrolipoylprotein + NAD+ <=> Lipoylprotein + NADH + H+ (R03815, EC 1.8.1.4). Catalysed by dihydrolipoyl dehydrogenase: O6P43_003631, O6P43_003717, O6P43_021830, O6P43_021907.
Step 4: From the substrate of step 2: Glycine + Tetrahydrofolate => Ammonia + 5,10-Methylenetetrahydrofolate. Glycine + Tetrahydrofolate + NAD+ <=> 5,10-Methylenetetrahydrofolate + Ammonia + CO2 + NADH + H+ (R01221, EC 1.4.1.27). Catalysed by glycine cleavage system P protein (glycine dehydrogenase): O6P43_019093, O6P43_015905; dihydrolipoyl dehydrogenase: O6P43_003631, O6P43_003717, O6P43_021830, O6P43_021907; glycine cleavage system T protein (aminomethyltransferase): O6P43_006467, O6P43_011937; glycine cleavage system H protein: O6P43_033986, O6P43_024467, O6P43_013285.

[Further reactions]
Links Enzyme N6-(dihydrolipoyl)lysine + 2-Methylpropanoyl-CoA and [Dihydrolipoyllysine-residue (2-methylpropanoyl)transferase] S-(2-methylpropanoyl)dihydrolipoyllysine. 2-Methylpropanoyl-CoA + Enzyme N6-(dihydrolipoyl)lysine <=> CoA + [Dihydrolipoyllysine-residue (2-methylpropanoyl)transferase] S-(2-methylpropanoyl)dihydrolipoyllysine (R02662, EC 2.3.1.168). Catalysed by 2-oxoisovalerate dehydrogenase E2 component (dihydrolipoyl transacylase): O6P43_021773.
Links Enzyme N6-(dihydrolipoyl)lysine + (S)-2-Methylbutanoyl-CoA and [Dihydrolipoyllysine-residue (2-methylpropanoyl)transferase] S-(2-methylbutanoyl)dihydrolipoyllysine. (S)-2-Methylbutanoyl-CoA + Enzyme N6-(dihydrolipoyl)lysine <=> CoA + [Dihydrolipoyllysine-residue (2-methylpropanoyl)transferase] S-(2-methylbutanoyl)dihydrolipoyllysine (R03174, EC 2.3.1.168). Catalysed by 2-oxoisovalerate dehydrogenase E2 component (dihydrolipoyl transacylase): O6P43_021773.
Links Enzyme N6-(dihydrolipoyl)lysine + 3-Methylbutanoyl-CoA and [Dihydrolipoyllysine-residue (2-methylpropanoyl)transferase] S-(3-methylbutanoyl)dihydrolipoyllysine. 3-Methylbutanoyl-CoA + Enzyme N6-(dihydrolipoyl)lysine <=> CoA + [Dihydrolipoyllysine-residue (2-methylpropanoyl)transferase] S-(3-methylbutanoyl)dihydrolipoyllysine (R04097, EC 2.3.1.168). Catalysed by 2-oxoisovalerate dehydrogenase E2 component (dihydrolipoyl transacylase): O6P43_021773.
2-Oxoglutarate + Thiamin diphosphate => 3-Carboxy-1-hydroxypropyl-ThPP. 2-Oxoglutarate + Thiamin diphosphate <=> 3-Carboxy-1-hydroxypropyl-ThPP + CO2 (R00621, EC 1.2.4.2). Catalysed by 2-oxoglutarate dehydrogenase E1 component: O6P43_009358, O6P43_030774, O6P43_005700, O6P43_022592.
3-Carboxy-1-hydroxypropyl-ThPP + Enzyme N6-(lipoyl)lysine <=> [Dihydrolipoyllysine-residue succinyltransferase] S-succinyldihydrolipoyllysine + Thiamin diphosphate (R03316, EC 1.2.4.2). Catalysed by 2-oxoglutarate dehydrogenase E1 component: O6P43_009358, O6P43_030774, O6P43_005700, O6P43_022592.
Links Thiamin diphosphate + 3-Methyl-2-oxobutanoic acid and 2-Methyl-1-hydroxypropyl-ThPP. 3-Methyl-2-oxobutanoic acid + Thiamin diphosphate <=> 2-Methyl-1-hydroxypropyl-ThPP + CO2 (R07599, EC 1.2.4.4). Catalysed by 2-oxoisovalerate dehydrogenase E1 component subunit alpha: O6P43_019828, O6P43_030322, O6P43_015094, O6P43_023382; 2-oxoisovalerate dehydrogenase E1 component subunit beta: O6P43_003850, O6P43_022042.
Links 2-Methyl-1-hydroxypropyl-ThPP + Enzyme N6-(lipoyl)lysine and Thiamin diphosphate + [Dihydrolipoyllysine-residue (2-methylpropanoyl)transferase] S-(2-methylpropanoyl)dihydrolipoyllysine. 2-Methyl-1-hydroxypropyl-ThPP + Enzyme N6-(lipoyl)lysine <=> [Dihydrolipoyllysine-residue (2-methylpropanoyl)transferase] S-(2-methylpropanoyl)dihydrolipoyllysine + Thiamin diphosphate (R07600, EC 1.2.4.4). Catalysed by 2-oxoisovalerate dehydrogenase E1 component subunit alpha: O6P43_019828, O6P43_030322, O6P43_015094, O6P43_023382; 2-oxoisovalerate dehydrogenase E1 component subunit beta: O6P43_003850, O6P43_022042.
Links Thiamin diphosphate + 4-Methyl-2-oxopentanoate and 3-Methyl-1-hydroxybutyl-ThPP. 4-Methyl-2-oxopentanoate + Thiamin diphosphate <=> 3-Methyl-1-hydroxybutyl-ThPP + CO2 (R07601, EC 1.2.4.4). Catalysed by 2-oxoisovalerate dehydrogenase E1 component subunit alpha: O6P43_019828, O6P43_030322, O6P43_015094, O6P43_023382; 2-oxoisovalerate dehydrogenase E1 component subunit beta: O6P43_003850, O6P43_022042.
Links 3-Methyl-1-hydroxybutyl-ThPP + Enzyme N6-(lipoyl)lysine and Thiamin diphosphate + [Dihydrolipoyllysine-residue (2-methylpropanoyl)transferase] S-(3-methylbutanoyl)dihydrolipoyllysine. 3-Methyl-1-hydroxybutyl-ThPP + Enzyme N6-(lipoyl)lysine <=> [Dihydrolipoyllysine-residue (2-methylpropanoyl)transferase] S-(3-methylbutanoyl)dihydrolipoyllysine + Thiamin diphosphate (R07602, EC 1.2.4.4). Catalysed by 2-oxoisovalerate dehydrogenase E1 component subunit alpha: O6P43_019828, O6P43_030322, O6P43_015094, O6P43_023382; 2-oxoisovalerate dehydrogenase E1 component subunit beta: O6P43_003850, O6P43_022042.
Links Thiamin diphosphate + (S)-3-Methyl-2-oxopentanoic acid and 2-Methyl-1-hydroxybutyl-ThPP. (S)-3-Methyl-2-oxopentanoic acid + Thiamin diphosphate <=> 2-Methyl-1-hydroxybutyl-ThPP + CO2 (R07603, EC 1.2.4.4). Catalysed by 2-oxoisovalerate dehydrogenase E1 component subunit alpha: O6P43_019828, O6P43_030322, O6P43_015094, O6P43_023382; 2-oxoisovalerate dehydrogenase E1 component subunit beta: O6P43_003850, O6P43_022042.
Links 2-Methyl-1-hydroxybutyl-ThPP + Enzyme N6-(lipoyl)lysine and Thiamin diphosphate + [Dihydrolipoyllysine-residue (2-methylpropanoyl)transferase] S-(2-methylbutanoyl)dihydrolipoyllysine. 2-Methyl-1-hydroxybutyl-ThPP + Enzyme N6-(lipoyl)lysine <=> [Dihydrolipoyllysine-residue (2-methylpropanoyl)transferase] S-(2-methylbutanoyl)dihydrolipoyllysine + Thiamin diphosphate (R07604, EC 1.2.4.4). Catalysed by 2-oxoisovalerate dehydrogenase E1 component subunit alpha: O6P43_019828, O6P43_030322, O6P43_015094, O6P43_023382; 2-oxoisovalerate dehydrogenase E1 component subunit beta: O6P43_003850, O6P43_022042.
[Dihydrolipoyllysine-residue succinyltransferase] S-glutaryldihydrolipoyllysine => Enzyme N6-(dihydrolipoyl)lysine + Glutaryl-CoA. Glutaryl-CoA + Enzyme N6-(dihydrolipoyl)lysine <=> CoA + [Dihydrolipoyllysine-residue succinyltransferase] S-glutaryldihydrolipoyllysine (R02571, EC 2.3.1.61). Catalysed by 2-oxoglutarate dehydrogenase E2 component (dihydrolipoamide succinyltransferase): O6P43_013686, O6P43_021190.
[Dihydrolipoyllysine-residue succinyltransferase] S-succinyldihydrolipoyllysine => Succinyl-CoA + Enzyme N6-(dihydrolipoyl)lysine. Succinyl-CoA + Enzyme N6-(dihydrolipoyl)lysine <=> CoA + [Dihydrolipoyllysine-residue succinyltransferase] S-succinyldihydrolipoyllysine (R02570, EC 2.3.1.61). Catalysed by 2-oxoglutarate dehydrogenase E2 component (dihydrolipoamide succinyltransferase): O6P43_013686, O6P43_021190.

[Modules complete in this genome]
Glycine cleavage system (M00621)
Pyruvate oxidation, pyruvate => acetyl-CoA (M00307)
Lipoic acid biosynthesis, plants and bacteria, octanoyl-ACP => dihydrolipoyl-E2/H (M00881)
